Adenosylcobalamin biosynthesis in Amaricoccus macauensis

Class: Cofactor biosynthesis. Proteins placed by automatic annotation (unreviewed entries).

Sub-pathway: cob(II)yrinate a,c-diamide from precorrin-2 (aerobic route)
Step 9 of 10: hydrogenobyrinic acid a,c-diamide synthase (glutamine-hydrolyzing) (EC 6.3.5.9). Genes: cobB (HNP73_003984, A0A840SXT2)
  hydrogenobyrinate + 2 L-glutamine + 2 ATP + 2 H2O = hydrogenobyrinate a,c-diamide + 2 L-glutamate + 2 ADP + 2 phosphate + 2 H(+) [RHEA:12544]

Sub-pathway: adenosylcobalamin from cob(II)yrinate a,c-diamide
Step 2 of 7: corrinoid adenosyltransferase (EC 2.5.1.17). Genes: HNP73_002160 (A0A840SMK7)
  2 cob(II)yrinate a,c diamide + reduced [electron-transfer flavoprotein] + 2 ATP = 2 adenosylcob(III)yrinate a,c-diamide + 2 triphosphate + oxidized [electron-transfer flavoprotein] + 3 H(+) [RHEA:11528]
  2 cob(II)alamin + reduced [electron-transfer flavoprotein] + 2 ATP = 2 adenosylcob(III)alamin + 2 triphosphate + oxidized [electron-transfer flavoprotein] + 3 H(+) [RHEA:28671]
Step 2 of 7: corrinoid adenosyltransferase (EC 2.5.1.17). Genes: HNP73_004000 (A0A840SLR2)
  2 cob(II)alamin + reduced [electron-transfer flavoprotein] + 2 ATP = 2 adenosylcob(III)alamin + 2 triphosphate + oxidized [electron-transfer flavoprotein] + 3 H(+) [RHEA:28671]
  2 cob(II)yrinate a,c diamide + reduced [electron-transfer flavoprotein] + 2 ATP = 2 adenosylcob(III)yrinate a,c-diamide + 2 triphosphate + oxidized [electron-transfer flavoprotein] + 3 H(+) [RHEA:11528]
Step 5 of 7: adenosylcobinamide-phosphate guanylyltransferase (EC 2.7.7.62); adenosylcobinamide kinase (EC 2.7.1.156). Genes: HNP73_003999 (A0A840STR2)
  adenosylcob(III)inamide phosphate + GTP + H(+) = adenosylcob(III)inamide-GDP + diphosphate [RHEA:22712]
  adenosylcob(III)inamide + GTP = adenosylcob(III)inamide phosphate + GDP + H(+) [RHEA:15765]
  adenosylcob(III)inamide + ATP = adenosylcob(III)inamide phosphate + ADP + H(+) [RHEA:15769]
Step 7 of 7: adenosylcobinamide-GDP ribazoletransferase (EC 2.7.8.26). Genes: cobS (HNP73_000387, A0A840SKQ6)
  alpha-ribazole + adenosylcob(III)inamide-GDP = adenosylcob(III)alamin + GMP + H(+) [RHEA:16049]
  alpha-ribazole 5'-phosphate + adenosylcob(III)inamide-GDP = adenosylcob(III)alamin 5'-phosphate + GMP + H(+) [RHEA:23560]

Not placed at a step:
Member: threonine-phosphate decarboxylase (EC 4.1.1.81). Genes: HNP73_003982 (A0A840SY35)
  O-phospho-L-threonine + H(+) = (R)-1-aminopropan-2-yl phosphate + CO2 [RHEA:11492]
Other members. Genes: HNP73_003990 (A0A840SLQ1), HNP73_003988 (A0A840SPS0), HNP73_003991 (A0A840STD7), cobQ (HNP73_004001, A0A840STE6), HNP73_003989 (A0A840STQ6), HNP73_003986 (A0A840SU35), HNP73_003992 (A0A840SY46), cobD (HNP73_004002, A0A840SY57)
